Fumigatus_GEM (panAsp-GEM): Steroid Metabolism
Organism: Aspergillus fumigatus
4 reactions and 1 gene.
The model file names no subsystems; reactions are grouped by the subsystem or pathway that their identifiers have in BiGG, VMH, KEGG or MetaCyc, so a group may be only a fragment of its pathway.

1. Estradiol-17beta:NAD+ 17-oxidoreductase, EC 1.1.1.51, 1.1.1.62
   estrone + NADH -> 17beta-estradiol + NAD(+)  (cytoplasm)
   Genes: AFUA_2G11540
   Rhea 24615; KEGG R02352; MetaNetX MNXR100722

2. Estradiol-17beta:NAD+ 17-oxidoreductase, EC 1.1.1.51, 1.1.1.62
   estrone + NADH -> 17beta-estradiol + NAD(+)  (mitochondrion)
   Genes: AFUA_2G11540
   Rhea 24615; KEGG R02352; MetaNetX MNXR100722

3. Estradiol-17beta:NADP+ 17-oxidoreductase, EC 1.1.1.51, 1.1.1.62
   NADPH + estrone -> NADP(+) + 17beta-estradiol  (cytoplasm)
   Genes: AFUA_2G11540
   Rhea 24619; KEGG R02353; MetaNetX MNXR100715

4. Estradiol-17beta:NADP+ 17-oxidoreductase, EC 1.1.1.51, 1.1.1.62
   NADPH + estrone -> NADP(+) + 17beta-estradiol  (mitochondrion)
   Genes: AFUA_2G11540
   Rhea 24619; KEGG R02353; MetaNetX MNXR100715